Glycerophospholipid metabolism in Rhodococcus wratislaviensis NBRC 100605

Class: Membrane lipid metabolism. Proteins placed by automatic annotation (unreviewed entries).

Member: glycerol-3-phosphate dehydrogenase [NAD(P)(+)] (EC 1.1.1.94); glycerol-3-phosphate dehydrogenase (NAD(+)) (EC 1.1.1.8). Genes: gpsA (RW1_001_00170, X0PIW9), gpsA (RW1_097_02100, X0RJP7)
  sn-glycerol 3-phosphate + NAD(+) = dihydroxyacetone phosphate + NADH + H(+) [RHEA:11092]
  sn-glycerol 3-phosphate + NADP(+) = dihydroxyacetone phosphate + NADPH + H(+) [RHEA:11096]
